A KEGG organism pathway
Organism: Shewanella dokdonensis (Prokaryotes > Bacteria > other Gammaproteobacteria > Shewanella)
Derived from the reference map by orthology, which does not show that the pathway is active here.

[Interactions and regulation (reference wiring, genes placed by orthology)]
  C18G peptide activates KHX94_14890 [phoQ].
  KHX94_14890 [phoQ] activates KHX94_14895 [phoP].
  KHX94_16915 [sapD] binds KHX94_16925 [sapB].
  KHX94_16910 [sapF] binds KHX94_16920 [sapC].
  KHX94_09970 [cpxR] induces expression of KHX94_05330 [ldtA_B_C_E] and KHX94_03935 [dsbA]/KHX94_10590 [dsbA].
  KHX94_06375 [acrA] group (KHX94_06375 [acrA], KHX94_08340 [acrA], KHX94_17055 [acrA], KHX94_18375 [acrA]) binds KHX94_01815 [acrB]/KHX94_17050 [acrB].
  The complex of KHX94_06375 [acrA] group + KHX94_01815 [acrB]/KHX94_17050 [acrB] binds tolC/KHX94_11215 [tolC].
  lpxA activates KDO2-lipid A.

[Genes]
  KHX94_14890: GHKL domain-containing protein [K07637; EC 2.7.13.3]
  KHX94_14895: response regulator transcription factor [K07660]
  KHX94_16925: ABC transporter permease [K19227]
  KHX94_16920: ABC transporter permease subunit [K19228]
  KHX94_16915: ATP-binding cassette domain-containing protein [K19229]
  KHX94_16910: ATP-binding cassette domain-containing protein [K19230]
  KHX94_09970: response regulator [K07662]
  KHX94_05330: L,D-transpeptidase family protein [K19236]
  KHX94_03935: thiol:disulfide interchange protein DsbA/DsbL [K03673; EC 1.8.4.15]
  KHX94_10590: thiol:disulfide interchange protein DsbA/DsbL [K03673; EC 1.8.4.15]
  KHX94_06375: efflux RND transporter periplasmic adaptor subunit [K03585]
  KHX94_08340: efflux RND transporter periplasmic adaptor subunit [K03585]
  KHX94_17055: efflux RND transporter periplasmic adaptor subunit [K03585]
  KHX94_18375: efflux RND transporter periplasmic adaptor subunit [K03585]
  KHX94_01815: efflux RND transporter permease subunit [K18138]
  KHX94_17050: efflux RND transporter permease subunit [K18138]
  KHX94_11215: TolC family protein [K12340]
  tolC (KHX94_12360): outer membrane channel protein TolC [K12340]
  lpxA (KHX94_15505): acyl-ACP--UDP-N-acetylglucosamine O-acyltransferase [K00677; EC 2.3.1.129]

Name of this pathway: Cationic antimicrobial peptide (CAMP) resistance - Shewanella dokdonensis
KEGG pathway sdk01503
Class: Human Diseases > Drug resistance: antimicrobial
